Mycolic acid biosynthesis in Nonomuraea fuscirosea

Class: Lipid metabolism. Proteins placed by automatic annotation (unreviewed entries).

Member: enoyl-[acyl-carrier-protein] reductase (NADH) (EC 1.3.1.9). Genes: B0I32_125186 (A0A2T0MEI4)
  a 2,3-saturated acyl-[ACP] + NAD(+) = a (2E)-enoyl-[ACP] + NADH + H(+) [RHEA:10240]
